Lipopolysaccharide biosynthesis in Candidatus Phycorickettsia trachydisci

Class: Bacterial outer membrane biogenesis. Proteins placed by automatic annotation (unreviewed entries).

Member: 3-deoxy-8-phosphooctulonate synthase (EC 2.5.1.55). Genes: kdsA (phytr_2950, A0A2P1P7L0)
  D-arabinose 5-phosphate + phosphoenolpyruvate + H2O = 3-deoxy-alpha-D-manno-2-octulosonate-8-phosphate + phosphate [RHEA:14053]
